Polyamine metabolism > cadaverine biosynthesis
Brachypodium distachyon, MapMan bin assignment (PLAZA 5.0)

Identifier: 8.3
Parent bin: Polyamine metabolism
Child terms with annotated genes: Polyamine metabolism > cadaverine biosynthesis > lysine decarboxylase (1)

Polyamine metabolism > cadaverine biosynthesis > lysine decarboxylase (1):
LOC104583539
